# Biotin metabolism - Plasmodium adleri
KEGG pathway plag00780
Organism: Plasmodium adleri (Eukaryotes > Protists > Alveolates > Apicomplexans)
Genes are placed on KEGG's reference pathway by orthology. The organism may not use every step.
Class: Metabolism > Metabolism of cofactors and vitamins

## Pimeloyl-ACP biosynthesis, BioC-BioH pathway, malonyl-ACP => pimeloyl-ACP (module M00572, partly present)
1. Malonyl-[acyl-carrier protein] => Malonyl-[acp] methyl ester. Reaction R09543. No gene is listed for this step.
2. Malonyl-[acp] methyl ester => 3-Ketoglutaryl-[acp] methyl ester. Malonyl-[acp] methyl ester + Malonyl-[acyl-carrier protein] <=> 3-Ketoglutaryl-[acp] methyl ester + CO2 + Acyl-carrier protein (R10115, EC 2.3.1.179). Catalysed by 3-oxoacyl-[acyl-carrier-protein] synthase II: PADL01_0624400 (39740878).
3. 3-Ketoglutaryl-[acp] methyl ester => 3-Hydroxyglutaryl-[acp] methyl ester. 3-Ketoglutaryl-[acp] methyl ester + NADPH + H+ <=> 3-Hydroxyglutaryl-[acp] methyl ester + NADP+ (R10116, EC 1.1.1.100). Catalysed by 3-oxoacyl-[acyl-carrier protein] reductase: PADL01_0921900 (39741749).
4. 3-Hydroxyglutaryl-[acp] methyl ester => Enoylglutaryl-[acp] methyl ester. 3-Hydroxyglutaryl-[acp] methyl ester <=> Enoylglutaryl-[acp] methyl ester + H2O (R10117, EC 4.2.1.59). Catalysed by 3-hydroxyacyl-[acyl-carrier-protein] dehydratase: PADL01_1321900 (39743466).
5. Enoylglutaryl-[acp] methyl ester => Glutaryl-[acp] methyl ester. Enoylglutaryl-[acp] methyl ester + NADPH + H+ <=> Glutaryl-[acp] methyl ester + NADP+ (R10118, EC 1.3.1.10). Catalysed by enoyl-[acyl-carrier protein] reductase I: PADL01_0613400 (39740768).
6. Glutaryl-[acp] methyl ester => 3-Ketopimeloyl-[acp] methyl ester. Glutaryl-[acp] methyl ester + Malonyl-[acyl-carrier protein] <=> 3-Ketopimeloyl-[acp] methyl ester + CO2 + Acyl-carrier protein (R10119, EC 2.3.1.179). Catalysed by 3-oxoacyl-[acyl-carrier-protein] synthase II: PADL01_0624400.
7. 3-Ketopimeloyl-[acp] methyl ester => 3-Hydroxypimeloyl-[acp] methyl ester. 3-Ketopimeloyl-[acp] methyl ester + NADPH + H+ <=> 3-Hydroxypimeloyl-[acp] methyl ester + NADP+ (R10120, EC 1.1.1.100). Catalysed by 3-oxoacyl-[acyl-carrier protein] reductase: PADL01_0921900.
8. 3-Hydroxypimeloyl-[acp] methyl ester => Enoylpimeloyl-[acp] methyl ester. 3-Hydroxypimeloyl-[acp] methyl ester <=> Enoylpimeloyl-[acp] methyl ester + H2O (R10121, EC 4.2.1.59). Catalysed by 3-hydroxyacyl-[acyl-carrier-protein] dehydratase: PADL01_1321900.
9. Enoylpimeloyl-[acp] methyl ester => Pimeloyl-[acyl-carrier protein] methyl ester. Enoylpimeloyl-[acp] methyl ester + NADPH + H+ <=> Pimeloyl-[acyl-carrier protein] methyl ester + NADP+ (R10122, EC 1.3.1.10). Catalysed by enoyl-[acyl-carrier protein] reductase I: PADL01_0613400.
10. Pimeloyl-[acyl-carrier protein] methyl ester => Pimeloyl-[acyl-carrier protein]. Reaction R09725. No gene is listed for this step.
